Pyridoxine 5'-phosphate biosynthesis in Rhinopomastus cyanomelas

Class: Cofactor biosynthesis. Proteins placed by automatic annotation (unreviewed entries).

Sub-pathway: pyridoxine 5'-phosphate from D-erythrose 4-phosphate
Step 3 of 5: phosphoserine transaminase (EC 2.6.1.52). Genes: Psat1 (RHICYA_R10334, A0A7L1ND20)
  O-phospho-L-serine + 2-oxoglutarate = 3-phosphooxypyruvate + L-glutamate [RHEA:14329]
